Carbohydrate-active enzymes of one genome, by CAZy family (locus or protein name [GenBank protein]).
Glycoside Hydrolases (GH) in 51 proteins; GlycosylTransferases (GT) in 73 proteins; Carbohydrate Esterases (CE) in 5 proteins; Carbohydrate-Binding Modules (CBM) in 9 proteins

GH1
  ACL2XO_10140 [XNW31890.1]
  ACL2XO_21090 [XNW28786.1]
  ACL2XO_12875 [XNW32403.1]
GH2
  ACL2XO_20500 [XNW28675.1]
GH3
  ACL2XO_06460 [XNW31211.1]
  ACL2XO_10350 (NagZ) [XNW31931.1]
  ACL2XO_09305 (BglX) [XNW31741.1]
GH8
  ACL2XO_01910 [XNW30386.1]
GH13
  ACL2XO_12310 (TreY) [XNW32303.1]
  ACL2XO_25575 [XNW29598.1]
  ACL2XO_03470 [XNW32693.1]
  ACL2XO_11595 (TreC) [XNW32168.1]
GH15
  ACL2XO_25070 [XNW29506.1]
GH19
  ACL2XO_06245 [XNW31172.1]
  ACL2XO_27640 [XNW29970.1]
  ACL2XO_00655 [XNW30157.1]
GH23
  ACL2XO_24605 [XNW29421.1]
  ACL2XO_05590 (MltC) [XNW31050.1]
  ACL2XO_22685 (SltY) [XNW32898.1]
  ACL2XO_10840 [XNW32025.1]
  ACL2XO_20655 (MltF) [XNW28704.1]
GH23+CBM50+CBM50
  ACL2XO_21545 (MltD) [XNW32883.1]
GH24
  ACL2XO_05020 [XNW30947.1]
  ACL2XO_07630 [XNW31432.1]
GH31
  ACL2XO_11750 [XNW32197.1]
  ACL2XO_24895 (YicI) [XNW29472.1]
  ACL2XO_25570 [XNW29597.1]
GH32
  ACL2XO_12030 [XNW32252.1]
GH37
  ACL2XO_07005 (TreA) [XNW31311.1]
  ACL2XO_01695 (TreF) [XNW30346.1]
GH43
  ACL2XO_22245 [XNW28988.1]
GH73
  ACL2XO_17005 (FlgJ) [XNW28052.1]
GH77
  ACL2XO_03400 (MalQ) [XNW30655.1]
  ACL2XO_25480 (MalQ) [XNW29582.1]
GH88
  ACL2XO_07545 [XNW31415.1]
  ACL2XO_03375 [XNW30650.1]
  ACL2XO_23210 [XNW29165.1]
GH102
  ACL2XO_06420 (MltA) [XNW31204.1]
GH103
  ACL2XO_13430 (MltB) [XNW32508.1]
  ACL2XO_16315 [XNW27928.1]
GH127
  ACL2XO_25025 [XNW29497.1]
GH186
  ACL2XO_24985 [XNW29489.1]
  ACL2XO_10150 [XNW31892.1]
GHnc
  ACL2XO_23655 [XNW29247.1]
GT2
  ACL2XO_05485 (ArnC) [XNW31032.1]
  ACL2XO_18660 [XNW28354.1]
  ACL2XO_00445 [XNW30118.1]
  ACL2XO_05560 [XNW31045.1]
  ACL2XO_00710 (fragment) [XNW30168.1]
  ACL2XO_01930 (BcsA) [XNW30390.1]
  ACL2XO_00720 [XNW30170.1]
  ACL2XO_10155 (MdoH) [XNW31893.1]
  ACL2XO_00465 [XNW30122.1]
  ACL2XO_27450 [XNW29935.1]
  ACL2XO_11995 [XNW32245.1]
  ACL2XO_27430 [XNW29931.1]
  ACL2XO_18650 [XNW28352.1]
  ACL2XO_27695 [XNW29981.1]
  ACL2XO_08420 [XNW31582.1]
  ACL2XO_19725 [XNW28546.1]
  ACL2XO_27705 [XNW29983.1]
  ACL2XO_18005 (BcsA) [XNW28232.1]
  ACL2XO_22690 [XNW29072.1]
  ACL2XO_24140 [XNW29331.1]
  ACL2XO_18540 [XNW28332.1]
GT2+GT121
  ACL2XO_19160 [XNW28448.1]
GT4
  ACL2XO_27440 [XNW29933.1]
  ACL2XO_00440 [XNW30117.1]
  ACL2XO_11990 [XNW32244.1]
  ACL2XO_18500 [XNW28324.1]
  ACL2XO_18625 [XNW28347.1]
  ACL2XO_18645 [XNW28351.1]
  ACL2XO_00725 [XNW30171.1]
  ACL2XO_27710 [XNW29984.1]
  ACL2XO_18495 [XNW28323.1]
  ACL2XO_00455 [XNW30120.1]
  ACL2XO_18635 [XNW28349.1]
  ACL2XO_27425 [XNW29930.1]
GT4+GT4
  ACL2XO_18515 [XNW28327.1]
GT4+GT4+GT4
  ACL2XO_18550 [XNW28334.1]
GT5
  ACL2XO_03145 (GlgA) [XNW30609.1]
GT8
  ACL2XO_13010 [XNW32428.1]
GT9
  ACL2XO_25200 [XNW29529.1]
  ACL2XO_00450 (RfaQ) [XNW30119.1]
  ACL2XO_27395 (RfaF) [XNW29924.1]
  ACL2XO_00415 (RfaC) [XNW30112.1]
  ACL2XO_27435 (RfaQ) [XNW29932.1]
  ACL2XO_27415 (fragment) [XNW29928.1]
  ACL2XO_27400 (RfaC) [XNW29925.1]
  ACL2XO_00410 (RfaF) [XNW30111.1]
  ACL2XO_00430 (fragment) [XNW30115.1]
GT19
  ACL2XO_06590 (LpxB) [XNW31235.1]
GT20
  ACL2XO_17145 (OtsA) [XNW28078.1]
GT26
  ACL2XO_02910 (WecG) [XNW30567.1]
GT28
  ACL2XO_22355 (MurG) [XNW29009.1]
GT30
  ACL2XO_27445 (WaaA) [XNW29934.1]
  ACL2XO_00460 (WaaA) [XNW30121.1]
GT32
  ACL2XO_20685 [XNW28710.1]
GT35
  ACL2XO_03395 (MalP) [XNW30654.1]
  ACL2XO_03150 (GlgP) [XNW30610.1]
GT51
  ACL2XO_03535 (MrcA) [XNW30678.1]
  ACL2XO_12450 (PbpC) [XNW32329.1]
  ACL2XO_22085 (MrcB) [XNW28960.1]
  ACL2XO_04530 (MtgA) [XNW30860.1]
GT56
  ACL2XO_02900 [XNW30565.1]
GT73
  ACL2XO_27405 [XNW29926.1]
  ACL2XO_00420 [XNW30113.1]
GT81
  ACL2XO_17175 [XNW28084.1]
GT83
  ACL2XO_05500 (ArnT) [XNW32714.1]
GT84+GH189+GH94
  ACL2XO_16800 [XNW28014.1]
GT119
  ACL2XO_08580 (MrdB) [XNW31612.1]
  ACL2XO_22360 (FtsW) [XNW29010.1]
GT120
  ACL2XO_02905 (WzyE) [XNW30566.1]
GT121
  ACL2XO_27410 [XNW29927.1]
  ACL2XO_00425 [XNW30114.1]
GTnc
  ACL2XO_18630 [XNW28348.1]
CE4
  ACL2XO_11695 [XNW32187.1]
  ACL2XO_21495 (PuuE) [XNW28864.1]
CE9
  ACL2XO_08725 (NagA) [XNW31633.1]
  ACL2XO_20990 [XNW28767.1]
CE11
  ACL2XO_22325 (LpxC) [XNW29003.1]
CBM34+GH13
  ACL2XO_01770 (MalZ) [XNW30360.1]
CBM48+GH13
  ACL2XO_06905 (GlgX) [XNW32727.1]
  ACL2XO_03135 (GlgX) [XNW32689.1]
  ACL2XO_12305 (TreZ) [XNW32302.1]
CBM50
  ACL2XO_16695 (MepM) [XNW27995.1]
  ACL2XO_23190 (AmiB) [XNW29161.1]
  ACL2XO_21860 (NlpD) [XNW28919.1]
CBMnc+GH13
  ACL2XO_03130 (GlgB) [XNW30607.1]

Together, these records describe Sodalis sp. RH15.